A KEGG organism pathway
Organism: Flavobacterium branchiophilum (Prokaryotes > Bacteria > Bacteroidota > Flavobacterium)
Derived from the reference map by orthology, which does not show that the pathway is active here.
Only part of this genome's gene assignments is listed here.

## Genes
  dfrA (FBFL15_0539): dihydrofolate reductase [K00287; EC 1.5.1.3]
  thyA (FBFL15_2248): thymidylate synthase [K00560; EC 2.1.1.45]
  glyA (FBFL15_2054): Glycine hydroxymethyltransferase [K00600; EC 2.1.2.1]
  ygfA (FBFL15_2681): 5-formyltetrahydrofolate cyclo-ligase [K01934; EC 6.3.3.2]

The pathway described above: Folate transport and metabolism - Flavobacterium branchiophilum
KEGG pathway fbr04981
Class: Organismal Systems > Digestive system
